Hopanoid biosynthesis in Mycobacterium rhizamassiliense

Class: Secondary metabolite biosynthesis. Proteins placed by automatic annotation (unreviewed entries).

Other members. Genes: MRAB57_2469 (A0A2U3NT13)
